# Solute transport > carrier-mediated transport > DMT superfamily > NST-TPT group > nucleotide sugar transporter (UTR1/5)

Organism: Vaccinium macrocarpon
Source: MapMan bin assignment (PLAZA 5.0)

Genes assigned to this bin (7):
vmacro03118, vmacro04845, vmacro09253, vmacro13341, vmacro14502, vmacro17528, vmacro23353

Identifier: 24.2.1.1.5
Parent bin: Solute transport > carrier-mediated transport > DMT superfamily > NST-TPT group
